# Redox homeostasis > ascorbate-based redox regulation > ascorbate metabolism > L-galactose biosynthesis pathway > phosphomannose isomerase (PMI)

Organism: Cucumis sativus
Source: MapMan bin assignment (MapMan store resource 536)

Genes assigned to this bin (2):
- csav3_3g020950
- csav3_5g004970

Identifier: 10.5.8.1.1
Parent bin: Redox homeostasis > ascorbate-based redox regulation > ascorbate metabolism > L-galactose biosynthesis pathway
